XMP biosynthesis via de novo pathway in Oribacterium sinus F0268

Class: Purine metabolism. Proteins placed by automatic annotation (unreviewed entries).

Sub-pathway: XMP from IMP
Step 1 of 1: IMP dehydrogenase (EC 1.1.1.205). Genes: guaB (HMPREF6123_2312, C2L0P3)
  IMP + NAD(+) + H2O = XMP + NADH + H(+) [RHEA:11708]
